Organism: Sus scrofa

Receptors in cell-cell communication lists:
- CD5: listed by ConnectomeDB2025; inferred from the human pair; PMID 9723705

Ligand: CD5L